Reactions with no subsystem in Caloramator proteoclasticus DSM 10124
Subsystem of EMBL GEMs Caloramator proteoclasticus DSM 10124, a genome-scale metabolic model of Caloramator proteoclasticus DSM 10124. It holds 12 reactions and 14 genes.

1. Alcohol dehydrogenase (butanol) NADP depnedent (ALCD4y), EC 1.1.1, 1.1.1.-, 1.1.1.1
   NADP+ + Butanol -> Butanal + H+ + NADPH  (cytosol)
   Genes: WP_073247863.1

2. Cysteine transaminase irreversible (CYSTAi), EC 2.6.1.3
   L-Glutamate + Mercaptopyruvate -> 2-Oxoglutarate + L-Cysteine  (cytosol)
   Genes: WP_073249931.1

3. Cysteine lyase (nadph) (CYSLY3)
   L-Cysteine + H+ + NADPH -> L-Alanine + Hydrogen sulfide + NADP+  (cytosol)
   Genes: WP_073248332.1

4. Biomass reaction (Growth)
   0.000215957 10-Formyltetrahydrofolate + 0.497466 L-Alanine + 0.000215957 S-Adenosyl-L-methionine + 0.286451 L-Arginine + 0.233442 L-Asparagine + 0.233442 L-Aspartate + 52.4155 ATP + 0.00504062 Calcium + 0.00504062 Chloride + 0.000557809 CoA + 9.68419e-05 Co2+ + 0.129292 CTP + 0.000686609 Cu2+ + 0.0886878 L-Cysteine + 0.0253397 DATP + 0.0261638 DCTP + 0.0261638 DGTP + 0.0253397 DTTP + 0.000215957 FAD + 0.00650293 Fe2+ + 0.00756142 Fe3+ + 0.254849 L-Glutamine + 0.254849 L-Glutamate + 0.59329 Glycine + 0.208303 GTP + 47.0666 H2O + 0.0917461 L-Histidine + 0.281354 L-Isoleucine + 0.189029 Potassium + 0.436303 L-Leucine + 0.332324 L-Lysine + 0.148832 L-Methionine + 0.00840103 Magnesium + 0.000215957 5,10-Methylenetetrahydrofolate + 0.000669178 Mn2+ + 9.68419e-05 Menaquinol 8 + 0.00177318 NAD+ + 0.000432883 NADP+ + 0.179414 L-Phenylalanine + 0.214074 L-Proline + 0.000215957 Pyridoxal 5'-phosphate + 0.000215957 Riboflavin + 0.208977 L-Serine + 0.004201 Sulfate + 0.000215957 5,6,7,8-Tetrahydrofolate + 0.000215957 Thiamine diphosphate + 0.245675 L-Threonine + 0.0550478 L-Tryptophan + 0.133541 L-Tyrosine + 0.0968419 Undecaprenyl-diphospho-N-acetylmuramoyl-(N-acetylglucosamine)-L-ala-D-glu-meso-2,6-diaminopimeloyl-D-ala-D-ala + 0.139553 UTP + 0.409798 L-Valine + 0.000330231 Zinc -> 52.2462 ADP + 52.2462 H+ + 52.242 Phosphate + 0.749462 Diphosphate  (cytosol)

5. SCYSSL (SCYSSL_1)
   2 Reduced glutathione + S-Sulfo-L-cysteine <-> L-Cysteine + Oxidized glutathione + H+ + Sulfite  (cytosol)

6. 3 hydroxyacyl CoA dehydrogenase  acetoacetyl CoA (HACD1_2)
   Acetoacetyl-CoA + H+ + NADH <-> NAD+ + S 3 Hydroxybutyryl CoA  (cytosol)
   Genes: WP_073249496.1

7. 3 hydroxyacyl CoA dehydratase  3 hydroxybutanoyl CoA (ECOAH1_2)
   S 3 Hydroxybutyryl CoA <-> Crotonoyl-CoA + H2O  (cytosol)

8. NADH oxidase (NOX), EC 1.6.3.3
   H+ + NADH + O2 -> Hydrogen peroxide + NAD+  (cytosol)
   Genes: WP_027308084.1 and WP_073249118.1

9. Phosphoglycerate kinase (PGK_1)
   3-Phospho-D-glyceroyl phosphate + ADP <-> 3-Phospho-D-glycerate + ATP  (cytosol)
   Genes: WP_073249223.1

10. Acetaldehyde:ferredoxin oxidoreductase (AOR_CL)
   Acetaldehyde + H2O + Ferredoxin (oxidized form 4:2) -> Acetate + 3 H+ + Ferredoxin (reduced form 4:2)  (cytosol)
   Genes: WP_073249538.1

11. Ferredoxin : nadp reductase (FRNDPR2r_1)
   H+ + NADH + 2 NADP+ + Ferredoxin (reduced form 4:2) -> NAD+ + 2 NADPH + Ferredoxin (oxidized form 4:2)  (cytosol)
   Genes: WP_073248093.1

12. Pyruvate synthase (POR_2)
   CoA + Pyruvate + Ferredoxin (oxidized form 4:2) <-> Acetyl-CoA + CO2 + H+ + Ferredoxin (reduced form 4:2)  (cytosol)
   Genes: WP_073250065.1 or (WP_027309346.1 and WP_027309347.1 and WP_073250316.1 and WP_073250319.1)